# Carbohydrate metabolism > sucrose metabolism > biosynthesis > cytosolic triose-phosphate isomerase

Organism: Avicennia marina
Source: MapMan bin assignment (PLAZA 5.0)

Genes assigned to this bin (1):
- MSTRG.8991

Identifier: 3.1.2.1
Parent bin: Carbohydrate metabolism > sucrose metabolism > biosynthesis
